Lipoprotein biosynthesis (N-acyl transfer) in Corynebacterium camporealensis

Class: Protein modification. Proteins placed by automatic annotation (unreviewed entries).

Member: apolipoprotein N-acyltransferase (EC 2.3.1.269). Genes: lnt (UL81_05940, A0A0F6QW14)
  N-terminal S-1,2-diacyl-sn-glyceryl-L-cysteinyl-[lipoprotein] + a glycerophospholipid = N-acyl-S-1,2-diacyl-sn-glyceryl-L-cysteinyl-[lipoprotein] + a 2-acyl-sn-glycero-3-phospholipid + H(+) [RHEA:48228]
